Amino acid metabolism > biosynthesis > pyruvate family > pyruvate-derived amino acids > acetolactate synthase complex > regulatory subunit
Zostera marina, MapMan bin assignment (PLAZA 5.0)

Identifier: 4.1.3.2.1.2
Parent bin: Amino acid metabolism > biosynthesis > pyruvate family > pyruvate-derived amino acids > acetolactate synthase complex

Genes assigned to this bin (1):
- Zosma05g01530
